MapMan bin: DNA damage response > nucleotide excision repair (NER) > transcription-coupled nucleotide excision repair (TC-NER) > DNA repair protein (CSA)
Species: Avicennia marina
Database: MapMan bin assignment (PLAZA 5.0)
Identifier: 14.6.2.1
Parent bin: DNA damage response > nucleotide excision repair (NER) > transcription-coupled nucleotide excision repair (TC-NER)

Genes assigned to this bin (1):
- MSTRG.22221
